Organism: Physcomitrium patens
Source: MapMan bin assignment (MapMan store resource 542)

Genes assigned to this bin (2):
- pp3c15_16690v3.1
- pp3c15_16700v3.1

MapMan bin: Photosynthesis > photophosphorylation > photosystem I > PS-I complex > component PsaO
Identifier: 1.1.4.2.15
Parent bin: Photosynthesis > photophosphorylation > photosystem I > PS-I complex
